Amino acids and related molecules in Mycobacterium phlei CCUG 21000
Subsystem of EMBL GEMs Mycobacterium phlei CCUG 21000, a genome-scale metabolic model of Mycobacterium phlei CCUG 21000. It holds 5 reactions and 3 genes.
The model file names no subsystems; reactions are grouped by the subsystem or pathway that their identifiers have in BiGG, VMH, KEGG or MetaCyc, so a group may be only a fragment of its pathway.

- (R)-2,3-Dihydroxy-3-methylpentanoate → H2O + R 2 Oxo 3 methylpentanoate in the cytosol. Dihydroxy acid dehydratase  2 3 dihydroxy 3 methylpentanoate, encoded by ilvD.
- H2O + L-Isoleucine + NAD+ ⇌ H+ + NADH + Ammonium + R 2 Oxo 3 methylpentanoate in the cytosol. Isoleucine dehydrogenase (EC 1.4.1.20, 1.4.1.9), no gene assigned.
- Carbamoyl phosphate + L Ornithine ⇌ L-Citrulline + H+ + Phosphate in the cytosol. Ornithine carbamoyltransferase (EC 2.1.3.3), no gene assigned.
- 2-Oxoglutarate + L Ornithine → L-Glutamate + L-Glutamate 5-semialdehyde in the cytosol. Ornithine transaminase (EC 2.6.1.13), encoded by rocD.
- L-Cysteine + H2O → H+ + Hydrogen sulfide + Ammonium + Pyruvate in the cytosol. Tryptophanase  L cysteine (EC 4.4.1.1, 4.4.1.28, 4.4.1.8), encoded by DYB71_RS10315.

Genes: ilvD, rocD, DYB71_RS10315